Pathway: One carbon pool by folate - Polaribacter sp. Q13
KEGG pathway polq00670
Organism: Polaribacter sp. Q13 (Prokaryotes > Bacteria > Bacteroidota > Polaribacter)
Projected from a reference pathway through KEGG orthologs, so not all of it need apply to this organism.
Class: Metabolism > Metabolism of cofactors and vitamins

Methionine degradation (module M00035, partly present)
1) L-Methionine => S-Adenosyl-L-methionine. Orthophosphate + Diphosphate + S-Adenosyl-L-methionine <=> ATP + L-Methionine + H2O (R00177, EC 2.5.1.6). Catalysed by S-adenosylmethionine synthetase: metK (JOP69_14955).
2) S-Adenosyl-L-methionine => S-Adenosyl-L-homocysteine. Reaction R04858. No gene is listed for this step.
3) S-Adenosyl-L-homocysteine => L-Homocysteine. S-Adenosyl-L-homocysteine + H2O <=> Adenosine + L-Homocysteine (R00192, EC 3.13.2.1). Catalysed by adenosylhomocysteinase: JOP69_10680.
4) L-Serine + L-Homocysteine => L-Cystathionine. L-Serine + L-Homocysteine <=> L-Cystathionine + H2O (R01290, EC 4.2.1.22). Catalysed by cystathionine beta-synthase: JOP69_06835.

C1-unit interconversion, prokaryotes (module M00140, partly present)
1) Tetrahydrofolate <=> 5,10-Methylenetetrahydrofolate. 5,10-Methylenetetrahydrofolate + Glycine + H2O <=> Tetrahydrofolate + L-Serine (R00945, EC 2.1.2.1). Catalysed by glycine hydroxymethyltransferase: JOP69_03065.
2) 5,10-Methylenetetrahydrofolate <=> 5,10-Methenyltetrahydrofolate. 5,10-Methylenetetrahydrofolate + NADP+ <=> 5,10-Methenyltetrahydrofolate + NADPH (R01220, EC 1.5.1.5). Catalysed by methylenetetrahydrofolate dehydrogenase (NADP+) / methenyltetrahydrofolate cyclohydrolase: folD (JOP69_05470).
3) 5,10-Methenyltetrahydrofolate <=> 10-Formyltetrahydrofolate. 5,10-Methenyltetrahydrofolate + H2O <=> 10-Formyltetrahydrofolate + H+ (R01655, EC 3.5.4.9). Catalysed by methylenetetrahydrofolate dehydrogenase (NADP+) / methenyltetrahydrofolate cyclohydrolase: folD.
4) 10-Formyltetrahydrofolate <=> Tetrahydrofolate. Reaction R00943. No gene is listed for this step.

Further reactions
  5-Methyltetrahydrofolate <=> Tetrahydrofolate. 5-Methyltetrahydrofolate + L-Homocysteine <=> Tetrahydrofolate + L-Methionine (R00946, EC 2.1.1.13). Catalysed by 5-methyltetrahydrofolate--homocysteine methyltransferase: JOP69_15055, metH (JOP69_15070).
  Tetrahydrofolate <=> 5,10-Methylenetetrahydrofolate. [Protein]-S8-aminomethyldihydrolipoyllysine + Tetrahydrofolate <=> Dihydrolipoylprotein + 5,10-Methylenetetrahydrofolate + Ammonia (R04125, EC 2.1.2.10). Catalysed by glycine cleavage system T protein (aminomethyltransferase): gcvT (JOP69_02645).
  5,10-Methylenetetrahydrofolate <=> Dihydrofolate. dUMP + 5,10-Methylenetetrahydrofolate <=> Dihydrofolate + dTMP (R02101, EC 2.1.1.45). Catalysed by thymidylate synthase: JOP69_09150.
  Dihydrofolate <=> Tetrahydrofolate. Tetrahydrofolate + NAD+ <=> Dihydrofolate + NADH + H+ (R00936, EC 1.5.1.3). Catalysed by dihydrofolate reductase: JOP69_09160.
  Dihydrofolate <=> Tetrahydrofolate. Tetrahydrofolate + NADP+ <=> Dihydrofolate + NADPH + H+ (R00939, EC 1.5.1.3). Catalysed by dihydrofolate reductase: JOP69_09160.
  5,10-Methylenetetrahydrofolate => 5-Methyltetrahydrofolate. 5-Methyltetrahydrofolate + NAD+ <=> 5,10-Methylenetetrahydrofolate + NADH + H+ (R07168, EC 1.5.1.54). Catalysed by methylenetetrahydrofolate reductase (NADH): metF (JOP69_15080).
  5,10-Methenyltetrahydrofolate => Folinic acid. Folinic acid <=> 5,10-Methenyltetrahydrofolate + H2O (R02300, EC 2.1.2.10). Catalysed by glycine cleavage system T protein (aminomethyltransferase): gcvT.
  Folinic acid => 5,10-Methenyltetrahydrofolate. ATP + Folinic acid + H+ <=> ADP + Orthophosphate + 5,10-Methenyltetrahydrofolate (R02301, EC 6.3.3.2). Catalysed by 5-formyltetrahydrofolate cyclo-ligase: JOP69_10025.
  5,10-Methenyltetrahydrofolate => Tetrahydrofolate. 5'-Phosphoribosylglycinamide + 5,10-Methenyltetrahydrofolate + H2O <=> 5'-Phosphoribosyl-N-formylglycinamide + Tetrahydrofolate (R04326, EC 2.1.2.2). Catalysed by phosphoribosylglycinamide formyltransferase 1: JOP69_11945.
  10-Formyltetrahydrofolate => Tetrahydrofolate. 10-Formyltetrahydrofolate + H2O <=> Formate + Tetrahydrofolate (R00944, EC 3.5.1.10). Catalysed by formyltetrahydrofolate deformylase: purU (JOP69_17545).
  10-Formyltetrahydrofolate <=> Tetrahydrofolate. 10-Formyltetrahydrofolate + 5'-Phosphoribosylglycinamide <=> Tetrahydrofolate + 5'-Phosphoribosyl-N-formylglycinamide (R04325, EC 2.1.2.2). Catalysed by phosphoribosylglycinamide formyltransferase 1: JOP69_11945.
  10-Formyltetrahydrofolate <=> Tetrahydrofolate. 10-Formyltetrahydrofolate + 1-(5'-Phosphoribosyl)-5-amino-4-imidazolecarboxamide <=> Tetrahydrofolate + 1-(5'-Phosphoribosyl)-5-formamido-4-imidazolecarboxamide (R04560, EC 2.1.2.3). Catalysed by phosphoribosylaminoimidazolecarboxamide formyltransferase / IMP cyclohydrolase: purH (JOP69_14470).
  Folate => Tetrahydrofolate. Tetrahydrofolate + 2 NAD+ <=> Folate + 2 NADH + 2 H+ (R00937, EC 1.5.1.3). Catalysed by dihydrofolate reductase: JOP69_09160.
  Folate => Tetrahydrofolate. Tetrahydrofolate + 2 NADP+ <=> Folate + 2 NADPH + 2 H+ (R00940, EC 1.5.1.3). Catalysed by dihydrofolate reductase: JOP69_09160.
  Folate <=> Dihydrofolate. Dihydrofolate + NAD+ <=> Folate + NADH + H+ (R02235, EC 1.5.1.3). Catalysed by dihydrofolate reductase: JOP69_09160.
  Folate <=> Dihydrofolate. Dihydrofolate + NADP+ <=> Folate + NADPH + H+ (R02236, EC 1.5.1.3). Catalysed by dihydrofolate reductase: JOP69_09160.

Other genes on the map
  gcvP (JOP69_08220): (GenBank) aminomethyl-transferring glycine dehydrogenase [K00281; EC 1.4.4.2]
  lpdA (JOP69_10590): (GenBank) dihydrolipoyl dehydrogenase [K00382; EC 1.8.1.4]
  lpdA (JOP69_16965): (GenBank) dihydrolipoyl dehydrogenase [K00382; EC 1.8.1.4]
  gcvH (JOP69_11075): (GenBank) glycine cleavage system protein GcvH [K02437]

Modules complete in this genome
  Glycine cleavage system (M00621)
